Nucleotide excision repair - Microbacterium galbinum
KEGG pathway mgab03420
Organism: Microbacterium galbinum (Prokaryotes > Bacteria > Actinomycetota > Microbacterium)
The steps and any description are KEGG's general ones. This genome's genes are matched to them by orthology.
Only part of this genome's gene assignments is listed here.
Class: Genetic Information Processing > Replication and repair

Genes
ligA (KV396_14000): (GenBank) NAD-dependent DNA ligase LigA [K01972; EC 6.5.1.2]
polA (KV396_14505): (GenBank) DNA polymerase I [K02335; EC 2.7.7.7]
KV396_10945: UvrD-helicase domain-containing protein [K03657; EC 5.6.2.4]
KV396_12145: ATP-dependent helicase [K03657; EC 5.6.2.4]
KV396_12160: ATP-dependent helicase [K03657; EC 5.6.2.4]
uvrB (KV396_16505): excinuclease ABC subunit B [K03702]
uvrC (KV396_16480): excinuclease ABC subunit C [K03703]
mfd (KV396_11490): (GenBank) transcription-repair coupling factor [K03723; EC 5.6.2.4]
KV396_01870: DEAD/DEAH box helicase [K10843; EC 5.6.2.4]
